(S)-allantoin degradation in Cohnella nanjingensis

Class: Nitrogen metabolism. Proteins placed by automatic annotation (unreviewed entries).

Sub-pathway: allantoate from (S)-allantoin
Step 1 of 1: allantoinase (EC 3.5.2.5). Genes: allB (H7C19_32810, A0A7X0RZN3)
  (S)-allantoin + H2O = allantoate + H(+) [RHEA:17029]
